Organism: Oryza sativa Japonica Group
Source: PlantRegMap
Method: promoter motif matches that lie in conserved elements or pass the FunTFBS conservation filter

Targets with a functional binding site (FunTFBS) (48):
LOC_Os06g01630, LOC_Os07g08200, LOC_Os05g06710, LOC_Os09g08390, LOC_Os03g48000, LOC_Os06g40930, LOC_Os05g30500, LOC_Os12g39030, LOC_Os11g01050, LOC_Os12g01040, LOC_Os03g55090, LOC_Os11g01480, LOC_Os03g55890, LOC_Os04g29370, LOC_Os10g34880, LOC_Os11g34200, LOC_Os05g02710, LOC_Os11g29770, LOC_Os12g31380, LOC_Os05g40240, LOC_Os08g30610, LOC_Os01g65640, LOC_Os10g01984, LOC_Os03g51150, LOC_Os04g08034,
LOC_Os03g60950, LOC_Os11g24560, LOC_Os11g17970, LOC_Os02g49480, LOC_Os12g40260, LOC_Os02g35710, LOC_Os04g18540, LOC_Os12g09300, LOC_Os01g18570, LOC_Os06g23230, LOC_Os01g05530, LOC_Os01g66730, LOC_Os05g02020, LOC_Os06g23570, LOC_Os11g08090, LOC_Os12g11830, LOC_Os09g08525, LOC_Os08g29830, LOC_Os08g29640, LOC_Os02g42374, LOC_Os05g25060, LOC_Os01g62960, LOC_Os01g66740

Targets with a motif in a conserved element (129):
LOC_Os01g10110, LOC_Os01g23960, LOC_Os01g37710, LOC_Os01g46260, LOC_Os01g48030, LOC_Os01g61710, LOC_Os01g73750, LOC_Os01g73940, LOC_Os02g02310, LOC_Os02g03310, LOC_Os02g07360, LOC_Os02g17030, LOC_Os02g18690, LOC_Os02g22710, LOC_Os02g25260, LOC_Os02g43790, LOC_Os02g47605, LOC_Os02g54050, LOC_Os03g01580, LOC_Os03g02570, LOC_Os03g04220, LOC_Os03g05760, LOC_Os03g06930, LOC_Os03g10240, LOC_Os03g10370,
LOC_Os03g11060, LOC_Os03g13730, LOC_Os03g20460, LOC_Os03g21060, LOC_Os03g23060, LOC_Os03g24560, LOC_Os03g26791, LOC_Os03g29490, LOC_Os03g30519, LOC_Os03g38540, LOC_Os03g45270, LOC_Os03g46150, LOC_Os03g49140, LOC_Os03g63980, LOC_Os04g08760, LOC_Os04g16830, LOC_Os04g16838, LOC_Os04g26600, LOC_Os04g30760, LOC_Os04g31030, LOC_Os04g33440, LOC_Os04g35620, LOC_Os04g37720, LOC_Os04g39489, LOC_Os04g49060,
LOC_Os04g49350, LOC_Os04g53760, LOC_Os05g12230, LOC_Os05g22712, LOC_Os05g22860, LOC_Os05g25900, LOC_Os05g33730, LOC_Os05g36330, LOC_Os05g38940, LOC_Os05g38990, LOC_Os05g40190, LOC_Os05g50140, LOC_Os06g12570, LOC_Os06g15560, LOC_Os06g19670, LOC_Os06g22470, LOC_Os06g22870, LOC_Os06g33700, LOC_Os06g36250, LOC_Os06g37860, LOC_Os06g39752, LOC_Os06g43620, LOC_Os06g47390, LOC_Os06g47760, LOC_Os06g50080,
LOC_Os07g03120, LOC_Os07g09625, LOC_Os07g23920, LOC_Os07g27300, LOC_Os07g30150, LOC_Os07g33750, LOC_Os07g35510, LOC_Os07g36170, LOC_Os07g37550, LOC_Os08g04420, LOC_Os08g05160, LOC_Os08g14090, LOC_Os08g14870, LOC_Os08g15288, LOC_Os08g19230, LOC_Os08g25880, LOC_Os08g34700, LOC_Os08g34870, LOC_Os09g02340, LOC_Os09g03580, LOC_Os09g04690, LOC_Os09g07120, LOC_Os09g07910, LOC_Os09g15700, LOC_Os09g23140,
LOC_Os09g23830, LOC_Os09g26210, LOC_Os09g27250, LOC_Os09g28830, LOC_Os09g29820, LOC_Os09g34890, LOC_Os09g38010, LOC_Os10g01530, LOC_Os10g12200, LOC_Os10g21332, LOC_Os10g25730, LOC_Os10g33700, LOC_Os11g08650, LOC_Os11g16900, LOC_Os11g35610, LOC_Os11g38370, LOC_Os11g40570, LOC_Os11g41510, LOC_Os11g41520, LOC_Os12g03230, LOC_Os12g15660, LOC_Os12g17920, LOC_Os12g21490, LOC_Os12g34016, LOC_Os12g34062,
LOC_Os12g34100, LOC_Os12g37680, LOC_Os12g39070, LOC_Os12g40650

Regulon: LOC_Os03g10140 targets
Family: C2H2
